Organism: Eucalyptus grandis
Source: MapMan bin assignment (PLAZA 5.0)

Genes assigned to this bin (2):
- LOC104441930 (60S ribosomal protein L15-2)
- LOC104449821 (60S ribosomal protein L15-1)

MapMan bin: Protein biosynthesis > ribosome biogenesis > large ribosomal subunit (LSU) > LSU proteome > component RPL15
Identifier: 17.1.2.1.16
Parent bin: Protein biosynthesis > ribosome biogenesis > large ribosomal subunit (LSU) > LSU proteome
